DTTP biosynthesis in Naumannella cuiyingiana

Class: Pyrimidine metabolism. Proteins placed by automatic annotation (unreviewed entries).

Member: thymidylate synthase (EC 2.1.1.45). Genes: thyA (GGQ54_000717, A0A7Z0D782)
  dUMP + (6R)-5,10-methylene-5,6,7,8-tetrahydrofolate = 7,8-dihydrofolate + dTMP [RHEA:12104]
